Mismatch repair - Herbaspirillum frisingense
KEGG pathway hfr03430
Organism: Herbaspirillum frisingense (Prokaryotes > Bacteria > Betaproteobacteria > Herbaspirillum)
Projected from a reference pathway through KEGG orthologs, so not all of it need apply to this organism.
Class: Genetic Information Processing > Replication and repair

Genes:
- mutS (G5S34_17945): DNA mismatch repair protein MutS [K03555]
- mutL (G5S34_04060): DNA mismatch repair endonuclease MutL [K03572]
- G5S34_02075: UvrD-helicase domain-containing protein [K03657; EC 5.6.2.4]
- G5S34_14560: ATP-dependent helicase [K03657; EC 5.6.2.4]
- sbcB (G5S34_19565): exodeoxyribonuclease I [K01141; EC 3.1.11.1]
- G5S34_05955: exodeoxyribonuclease VII large subunit [K03601; EC 3.1.11.6]
- G5S34_20915: exodeoxyribonuclease VII small subunit [K03602; EC 3.1.11.6]
- ssb (G5S34_21495): single-stranded DNA-binding protein [K03111]
- dnaE (G5S34_19345): DNA polymerase III subunit alpha [K02337; EC 2.7.7.7]
- G5S34_00015: DNA polymerase III subunit beta [K02338; EC 2.7.7.7]
- G5S34_19935: DNA polymerase III subunit gamma/tau [K02343; EC 2.7.7.7]
- G5S34_03195: DNA polymerase III subunit delta [K02340; EC 2.7.7.7]
- G5S34_13895: DNA polymerase III subunit delta' [K02341; EC 2.7.7.7]
- G5S34_17570: 3'-5' exonuclease [K02342; EC 2.7.7.7]
- dnaQ (G5S34_18760): DNA polymerase III subunit epsilon [K02342; EC 2.7.7.7]
- G5S34_07645: DNA polymerase III subunit chi [K02339; EC 2.7.7.7]
- ligA (G5S34_11815): NAD-dependent DNA ligase LigA [K01972; EC 6.5.1.2]
